Organism: Rattus norvegicus (translated from human by orthology)
Evidence: text mining, prediction, high-throughput screens or automatic expansion of pathway diagrams; not curated as such by hand

Text-mined or predicted regulation:
1. Fos (Protein c-Fos) regulates transcription of [this gene product] [ENCODE-proximal, PAZAR, DoRothEA confidence D; PMID 20139302]
2. Transcription factors without a cited paper, each regulates transcription of [this gene product]: A0A8I5ZMQ8, A6KC47, E2f4, Egr1, Esr1, Ets1, Foxa1, Gata2, Gata3, Hnf4a, Mitf, Tfap2c, Zfp263 [PAZAR, DoRothEA confidence D]; A6IXY6, Nfyb, Srebf1 [ENCODE-proximal]; Esr2 [ReMap, DoRothEA confidence D]; Irf3 [ARACNe-GTEx, ReMap, DoRothEA confidence C]; Nfya [ENCODE-proximal, ReMap, DoRothEA confidence D]

Target: Zfp775
Identifier: A0A8I6AAN4